Pentose phosphate pathway - Kwoniella dejecticola
KEGG pathway kdj00030
Organism: Kwoniella dejecticola (Eukaryotes > Fungi > Basidiomycetes > Tremellomycetes)
Derived from the reference map by orthology, which does not show that the pathway is active here.
Class: Metabolism > Carbohydrate metabolism

Pentose phosphate pathway (Pentose phosphate cycle) (module M00004, complete in this genome):
(1) beta-D-Glucose 6-phosphate => D-Glucono-1,5-lactone 6-phosphate. beta-D-Glucose 6-phosphate + NADP+ <=> D-Glucono-1,5-lactone 6-phosphate + NADPH + H+ (R02736, EC 1.1.1.363, 1.1.1.49). Catalysed by glucose-6-phosphate 1-dehydrogenase: I303_105981 (28969700). Alternatively: beta-D-Glucose 6-phosphate + NAD+ <=> D-Glucono-1,5-lactone 6-phosphate + NADH + H+ (R10907, EC 1.1.1.363). Catalysed by glucose-6-phosphate 1-dehydrogenase: I303_105981.
(2) D-Glucono-1,5-lactone 6-phosphate => 6-Phospho-D-gluconate. D-Glucono-1,5-lactone 6-phosphate + H2O <=> 6-Phospho-D-gluconate (R02035, EC 3.1.1.31). Catalysed by 6-phosphogluconolactonase: I303_105261 (28968990), I303_105835 (28969555).
(3) 6-Phospho-D-gluconate => D-Ribulose 5-phosphate. 6-Phospho-D-gluconate + NADP+ <=> D-Ribulose 5-phosphate + CO2 + NADPH + H+ (R01528, EC 1.1.1.44). Catalysed by 6-phosphogluconate dehydrogenase: I303_100769 (28964470), I303_101167 (28964873). Alternatively: 6-Phospho-D-gluconate + NAD+ <=> D-Ribulose 5-phosphate + CO2 + NADH + H+ (R10221, EC 1.1.1.343). Catalysed by 6-phosphogluconate dehydrogenase: I303_100769, I303_101167.
(4) D-Ribulose 5-phosphate <=> D-Xylulose 5-phosphate (R01529, EC 5.1.3.1). Catalysed by ribulose-phosphate 3-epimerase: I303_107810 (28971512).
(5) From the product of step 3: D-Ribulose 5-phosphate <=> D-Ribose 5-phosphate. D-Ribose 5-phosphate <=> D-Ribulose 5-phosphate (R01056, EC 5.3.1.6). Catalysed by ribose 5-phosphate isomerase A: I303_101627 (28965936); ribose 5-phosphate isomerase B: I303_107828 (28971531).
(6) D-Ribose 5-phosphate + D-Xylulose 5-phosphate <=> Sedoheptulose 7-phosphate + D-Glyceraldehyde 3-phosphate. Sedoheptulose 7-phosphate + D-Glyceraldehyde 3-phosphate <=> D-Ribose 5-phosphate + D-Xylulose 5-phosphate (R01641, EC 2.2.1.1). Catalysed by transketolase: I303_101970 (28965593).
(7) Sedoheptulose 7-phosphate + D-Glyceraldehyde 3-phosphate <=> D-Erythrose 4-phosphate + D-Fructose 6-phosphate (R08575, EC 2.2.1.2). Catalysed by transaldolase: I303_100519 (28964218), I303_103384 (28967106).
(8) D-Erythrose 4-phosphate + D-Xylulose 5-phosphate <=> D-Fructose 6-phosphate + D-Glyceraldehyde 3-phosphate. D-Fructose 6-phosphate + D-Glyceraldehyde 3-phosphate <=> D-Erythrose 4-phosphate + D-Xylulose 5-phosphate (R01067, EC 2.2.1.1). Catalysed by transketolase: I303_101970.
(9) D-Fructose 6-phosphate <=> alpha-D-Glucose 6-phosphate. alpha-D-Glucose 6-phosphate <=> D-Fructose 6-phosphate (R13199, EC 5.3.1.9). Catalysed by glucose-6-phosphate isomerase: I303_103545 (28967266).
(10) alpha-D-Glucose 6-phosphate <=> beta-D-Glucose 6-phosphate (R02739, EC 5.3.1.9). Catalysed by glucose-6-phosphate isomerase: I303_103545.

Formaldehyde assimilation, ribulose monophosphate pathway (module M00345, partly present):
(1) D-Ribulose 5-phosphate + Formaldehyde <=> D-arabino-Hex-3-ulose 6-phosphate. Reaction R05338. No gene is listed for this step.
(2) D-arabino-Hex-3-ulose 6-phosphate <=> D-Fructose 6-phosphate. Reaction R05339. No gene is listed for this step.
(3) D-Fructose 6-phosphate => D-Fructose 1,6-bisphosphate. ATP + D-Fructose 6-phosphate <=> ADP + D-Fructose 1,6-bisphosphate (R00756, EC 2.7.1.11). Catalysed by 6-phosphofructokinase 1: I303_102070 (28965488).
(4) D-Fructose 1,6-bisphosphate <=> D-Glyceraldehyde 3-phosphate. D-Fructose 1,6-bisphosphate <=> Glycerone phosphate + D-Glyceraldehyde 3-phosphate (R01068, EC 4.1.2.13). Catalysed by fructose-bisphosphate aldolase, class II: I303_104002 (28967719), I303_106968 (28970068), I303_107836 (28971539).

Further reactions:
- D-Ribose 5-phosphate <=> 5-Phospho-alpha-D-ribose 1-diphosphate. ATP + D-Ribose 5-phosphate <=> AMP + 5-Phospho-alpha-D-ribose 1-diphosphate (R01049, EC 2.7.6.1). Catalysed by ribose-phosphate pyrophosphokinase: I303_100901 (28964604), I303_106006 (28969725).
- D-Xylulose 5-phosphate => D-Glyceraldehyde 3-phosphate. D-Xylulose 5-phosphate + Orthophosphate <=> Acetyl phosphate + D-Glyceraldehyde 3-phosphate + H2O (R01621, EC 4.1.2.9). Catalysed by xylulose-5-phosphate/fructose-6-phosphate phosphoketolase: I303_105944 (28969666), I303_106910 (28972150).
- D-Fructose 1,6-bisphosphate => D-Fructose 6-phosphate. D-Fructose 1,6-bisphosphate + H2O <=> D-Fructose 6-phosphate + Orthophosphate (R00762, EC 3.1.3.11). Catalysed by fructose-1,6-bisphosphatase I: I303_104261 (28968461).
- alpha-D-Glucose 6-phosphate <=> beta-D-Fructose 6-phosphate (R02740, EC 5.3.1.9). Catalysed by glucose-6-phosphate isomerase: I303_103545.
- D-Gluconic acid => 6-Phospho-D-gluconate. ATP + D-Gluconic acid <=> ADP + 6-Phospho-D-gluconate (R01737, EC 2.7.1.12). Catalysed by gluconokinase: I303_101813 (28965751).
- D-Glucono-1,5-lactone => D-Gluconic acid. D-Glucono-1,5-lactone + H2O <=> D-Gluconic acid (R01519, EC 3.1.1.17). Catalysed by gluconolactonase: I303_100614 (28964316), I303_102166 (28965393), I303_107545 (28970649).
- alpha-D-Ribose 1-phosphate <=> D-Ribose 5-phosphate (R01057, EC 5.4.2.2). Catalysed by phosphoglucomutase: I303_105499 (28968757).

Modules complete in this genome:
- Pentose phosphate pathway (Pentose phosphate cycle) (M00004)
- PRPP biosynthesis, ribose-5P => PRPP (M00005)
- Pentose phosphate pathway, oxidative phase, glucose-6P => ribulose-5P (M00006)
- Pentose phosphate pathway, non-oxidative phase, fructose-6P => ribose-5P (M00007)
